One subsystem of Photobacterium_phosphoreum_S19_bc15_testmultiplegenomes (TheMEMOLab/SalmonMicrobialGenomeAtlas_SMGA), a genome-scale metabolic model of Photobacterium phosphoreum: 10 reactions and 15 genes.
The model file names no subsystems; reactions are grouped by the subsystem or pathway that their identifiers have in BiGG, VMH, KEGG or MetaCyc, so a group may be only a fragment of its pathway.

1. hydrogen peroxide hydrogen peroxide oxidoreductase, EC 1.11.1.21, 1.11.1.6
   2 H2O + O2 -> 2 Hydrogen peroxide  (cytosol)
   Genes: Photobacterium_phosphoreum_S19_bc15__testmultiplegenomes.RAST.CDS.3333 or Photobacterium_phosphoreum_S19_bc15__testmultiplegenomes.RAST.CDS.3080

2. 4 hydroxy 2 oxoglutarate glyoxylate lyase pyruvate forming, EC 4.1.3.16, 4.1.3.42
   4 Hydroxy 2 oxoglutarate <-> Pyruvate + Glyoxylate  (cytosol)
   Genes: Photobacterium_phosphoreum_S19_bc15__testmultiplegenomes.RAST.CDS.3597 and Photobacterium_phosphoreum_S19_bc15__testmultiplegenomes.RAST.CDS.3597

3. glycolate NADP plus oxidoreductase, EC 1.1.1.26, 1.1.1.79
   H+ + Nicotinamide adenine dinucleotide phosphate - reduced + Glyoxylate -> Nicotinamide adenine dinucleotide phosphate + Glycolate  (cytosol)
   Genes: Photobacterium_phosphoreum_S19_bc15__testmultiplegenomes.RAST.CDS.35

4. isocitrate glyoxylate lyase succinate forming, EC 4.1.3.1
   Isocitrate -> Glyoxylate + Succinate  (cytosol)
   Genes: Photobacterium_phosphoreum_S19_bc15__testmultiplegenomes.RAST.CDS.2791

5. 10 Formyltetrahydrofolate amidohydrolase, EC 3.5.1.10
   H2O + 10-Formyltetrahydrofolate -> H+ + Formate + 5,6,7,8-Tetrahydrofolate  (cytosol)
   Genes: Photobacterium_phosphoreum_S19_bc15__testmultiplegenomes.RAST.CDS.2475

6. Formate NAD plus oxidoreductase, EC 1.17.1.9, 1.2.1.2
   Nicotinamide adenine dinucleotide + Formate -> CO2 + Nicotinamide adenine dinucleotide - reduced  (cytosol)
   Genes: (Photobacterium_phosphoreum_S19_bc15__testmultiplegenomes.RAST.CDS.1963 or Photobacterium_phosphoreum_S19_bc15__testmultiplegenomes.RAST.CDS.2822) or (Photobacterium_phosphoreum_S19_bc15__testmultiplegenomes.RAST.CDS.2820 or Photobacterium_phosphoreum_S19_bc15__testmultiplegenomes.RAST.CDS.2819) or Photobacterium_phosphoreum_S19_bc15__testmultiplegenomes.RAST.CDS.2821

7. 2 Phosphoglycolate phosphohydrolase, EC 3.1.3.18
   H2O + 2-Phosphoglycolate -> Phosphate + Glycolate  (cytosol)
   Genes: Photobacterium_phosphoreum_S19_bc15__testmultiplegenomes.RAST.CDS.572 or Photobacterium_phosphoreum_S19_bc15__testmultiplegenomes.RAST.CDS.2050

8. Glycerate NAD plus oxidoreductase, EC 1.1.1.60
   Nicotinamide adenine dinucleotide + glyc_R <-> H+ + Nicotinamide adenine dinucleotide - reduced + 2-Hydroxy-3-oxopropanoate  (cytosol)
   Genes: Photobacterium_phosphoreum_S19_bc15__testmultiplegenomes.RAST.CDS.3791

9. Glycerate NADP plus oxidoreductase, EC 1.1.1.60
   Nicotinamide adenine dinucleotide phosphate + glyc_R <-> H+ + Nicotinamide adenine dinucleotide phosphate - reduced + 2-Hydroxy-3-oxopropanoate  (cytosol)
   Genes: Photobacterium_phosphoreum_S19_bc15__testmultiplegenomes.RAST.CDS.3791

10. 3 Hydroxybutanoyl CoA NADP plus oxidoreductase, EC 1.1.1.36
   Nicotinamide adenine dinucleotide phosphate + 3hbcoa_R <-> H+ + Nicotinamide adenine dinucleotide phosphate - reduced + Acetoacetyl-CoA  (cytosol)
   Genes: Photobacterium_phosphoreum_S19_bc15__testmultiplegenomes.RAST.CDS.3724

Subsystem: Glyoxylate and dicarboxylate metabolism